Serotonin biosynthesis in Rhynochetos jubatus

Class: Aromatic compound metabolism. Proteins placed by automatic annotation (unreviewed entries).

Sub-pathway: serotonin from L-tryptophan
Step 1 of 2: tryptophan 5-monooxygenase (EC 1.14.16.4). Genes: Tph1 (RHYJUB_R06002, A0A7K6REN1), Tph2 (RHYJUB_R02984, A0A7K6RTP6)
  (6R)-L-erythro-5,6,7,8-tetrahydrobiopterin + L-tryptophan + O2 = 5-hydroxy-L-tryptophan + (4aS,6R)-4a-hydroxy-L-erythro-5,6,7,8-tetrahydrobiopterin [RHEA:16709]
